L-alanine degradation via dehydrogenase pathway in Secundilactobacillus odoratitofui DSM 19909 = JCM 15043

Class: Amino-acid degradation. Proteins placed by automatic annotation (unreviewed entries).

Sub-pathway: NH(3) and pyruvate from L-alanine
Step 1 of 1: alanine dehydrogenase (EC 1.4.1.1). Genes: FD04_GL002023 (A0A0R1LWD2)
  L-alanine + NAD(+) + H2O = pyruvate + NH4(+) + NADH + H(+) [RHEA:18405]
